5-phospho-alpha-D-ribose 1-diphosphate biosynthesis in Loigolactobacillus rennini DSM 20253

Class: Metabolic intermediate biosynthesis. Proteins placed by automatic annotation (unreviewed entries).

Sub-pathway: 5-phospho-alpha-D-ribose 1-diphosphate from D-ribose 5-phosphate (route I)
Step 1 of 1: ribose-phosphate diphosphokinase (EC 2.7.6.1). Genes: prs (FC24_GL001980, A0A0R2D720), prs (FC24_GL000038, A0A0R2D829)
  D-ribose 5-phosphate + ATP = 5-phospho-alpha-D-ribose 1-diphosphate + AMP + H(+) [RHEA:15609]

Not placed at a step:
Member: phosphopentomutase (EC 5.4.2.7). Genes: deoB (FC24_GL001679, A0A0R2D949)
  alpha-D-ribose 1-phosphate = D-ribose 5-phosphate [RHEA:18793]
  2-deoxy-alpha-D-ribose 1-phosphate = 2-deoxy-D-ribose 5-phosphate [RHEA:27658]
